Gut microbiome atlas model msp_1238: Glutathione metabolism
Organism: unclassified Oscillibacter (metagenomic species pangenome msp_1238)
4 reactions.
The model file names no subsystems; reactions are grouped by the subsystem or pathway that their identifiers have in BiGG, VMH, KEGG or MetaCyc, so a group may be only a fragment of its pathway.

- NADP + Isocitrate => NADPH + CO2 + 2-Oxoglutarate in the cytosol. Isocitrate:NADP+ oxidoreductase (decarboxylating) (EC 1.1.1.42), no gene assigned.
- H2O + GSH <=> L-Glutamate + Cys-Gly in the cytosol. glutathione hydralase (periplasmic) (EC 2.3.2.2, 3.4.11.4), no gene assigned.
- H2O + Cys-Gly <=> Glycine + L-Cysteine in the cytosol. membrane alanyl aminopeptidase (EC 3.4.11.2, 3.4.11.1, 3.4.11.23, 3.4.13.3), no gene assigned.
- S-Adenosylmethioninamine + Cadaverine => H+ + 5-Methylthioadenosine + Aminopropylcadaverine in the cytosol. S-adenosylmethioninamine:cadaverine 3-aminopropyltransferase (EC 2.5.1.16), no gene assigned.